Organism: Brassica oleracea var. oleracea
Source: Boleracea_oleraceaCyc enzyme list, placed on PMN pathways by enzyme name (computationally predicted pathway/genome database)

Steps:
1. campesterol => campest-4-en-3β-ol (EC 5.3.3.1)
   no enzyme is linked to this step in the database
2. campest-4-en-3β-ol + NAD+ => campest-4-en-3-one + NADH + H+ (EC 1.1.1.357)
   no enzyme is linked to this step in the database
3. H+ + campest-4-en-3-one + NADPH => (5α)-campestan-3-one + NADP+ (EC 1.3.1)
   no enzyme is linked to this step in the database
4. (5α)-campestan-3-one + a reduced two electron carrier => campestanol + an oxidized electron carrier (EC 1.1)
   no enzyme is linked to this step in the database
5. H+ + campestanol + dioxygen + NADPH => 6-deoxocathasterone + H2O + NADP+ (EC 1.14.13)
   enzyme: campestanol hydroxylase, encoded by Bo9g165940, Bo01514s010, Bo8g080080, Bo2g011840
6. 6-deoxocathasterone + dioxygen + a reduced two electron carrier => 6-deoxoteasterone + H2O + an oxidized electron carrier (EC 1.14.99)
   enzyme: 6-deoxocathasterone hydroxylase, encoded by Bo2g007020, Bo9g177000, Bo3g003460
7. 6-deoxoteasterone + an oxidized electron carrier => 3-dehydro-6-deoxoteasterone + a reduced two electron carrier (EC 1.1)
   no enzyme is linked to this step in the database
8. 3-dehydro-6-deoxoteasterone + a reduced two electron carrier => 6-deoxotyphasterol + an oxidized electron carrier (EC 1.1)
   no enzyme is linked to this step in the database
9. 6-deoxotyphasterol + dioxygen + a reduced [NADPH-hemoprotein reductase] => 6-deoxocastasterone + H2O + an oxidized [NADPH-hemoprotein reductase] (EC 1.14.14)
   enzyme: 6-deoxotyphasterol C-23 hydroxylase, encoded by Bo1g134950, Bo1g005700, Bo5g132180, Bo7g117920
10. 6-deoxocastasterone + dioxygen + NADPH + H+ => 6α-hydroxy-castasterone + H2O + NADP+ (EC 1.14.13)
   no enzyme is linked to this step in the database
11. 6α-hydroxy-castasterone + NADP+ => castasterone + NADPH + H+ (EC 1.1.1)
   enzyme: castasterone synthase, encoded by Bo9g008990, Bo7g088640, Bo4g144150, Bo2g149400
12. 6-deoxotyphasterol + dioxygen + NADPH + H+ => 6-hydroxytyphasterol + H2O + NADP+ (EC 1.14.13)
   no enzyme is linked to this step in the database
   follows step 8
13. 6-hydroxytyphasterol + NADP+ => typhasterol + NADPH + H+ (EC 1.1.1)
   no enzyme is linked to this step in the database
14. 3-dehydro-6-deoxoteasterone + dioxygen + NADPH + H+ => 3-dehydro-6-hydroxyteasterone + H2O + NADP+ (EC 1.14.13)
   no enzyme is linked to this step in the database
   follows step 7
15. 3-dehydro-6-hydroxyteasterone + NADP+ => 3-dehydroteasterone + NADPH + H+ (EC 1.1.1)
   no enzyme is linked to this step in the database
16. 6-deoxoteasterone + dioxygen + NADPH + H+ => 6-hydroxyteasterone + H2O + NADP+ (EC 1.14.13)
   no enzyme is linked to this step in the database
   follows step 6
17. 6-hydroxyteasterone + NADP+ => teasterone + NADPH + H+ (EC 1.1.1)
   no enzyme is linked to this step in the database
18. campestanol + dioxygen + a reduced two electron carrier => (6α)-hydroxycampestanol + H2O + an oxidized electron carrier (EC 1.14.99)
   no enzyme is linked to this step in the database
   follows step 4
19. (6α)-hydroxycampestanol + an oxidized electron carrier => 6-oxocampestanol + a reduced two electron carrier
   no enzyme is linked to this step in the database
20. H+ + 6-oxocampestanol + dioxygen + NADPH => cathasterone + H2O + NADP+ (EC 1.14.13)
   enzyme: 6-oxocampestanol hydroxylase, encoded by Bo9g165940, Bo01514s010, Bo8g080080, Bo2g011840
21. cathasterone + dioxygen + a reduced two electron carrier => teasterone + H2O + an oxidized electron carrier (EC 1.14.99)
   enzyme: cathasterone hydroxylase, encoded by Bo2g007020, Bo9g177000, Bo3g003460
22. teasterone + an oxidized electron carrier => 3-dehydroteasterone + a reduced two electron carrier
   no enzyme is linked to this step in the database
   follows step 17
23. 3-dehydroteasterone + a reduced two electron carrier => typhasterol + an oxidized electron carrier
   no enzyme is linked to this step in the database
   follows step 15
24. typhasterol + dioxygen + a reduced two electron carrier => castasterone + H2O + an oxidized electron carrier (EC 1.14.99)
   enzyme: typhasterol C-23 hydroxylase, encoded by Bo1g134950, Bo1g005700, Bo5g132180, Bo7g117920
   follows step 13
25. H+ + castasterone + NADPH + dioxygen => brassinolide + NADP+ + H2O (EC 1.14.13)
   enzyme: brassinolide synthase, encoded by Bo9g008990, Bo7g088640, Bo2g149400
   follows step 11

Genes (15): Bo9g165940, Bo01514s010, Bo8g080080, Bo2g011840, Bo2g007020, Bo9g177000, Bo3g003460, Bo1g134950, Bo1g005700, Bo5g132180, Bo7g117920, Bo9g008990, Bo7g088640, Bo4g144150, Bo2g149400

The pathway described above is: brassinosteroid biosynthesis I

Identifier: PWY-699
Synonyms: brassinosteroid biosynthesis - early and late C-6 oxidation pathways
Pathway class: Brassinosteroid Biosynthesis
Evidence in the reference record: experimental
References: PMID 11746219, 10982435, 11268216, 9865154, 14502988, 17138693

Summary (from the reference record of this pathway):
Brassinosteroids are steroidal hormones that regulate the growth and development of plants. Brassinosteroids are C27, C28 and C29 steroids depending on their C-24 alkyl substituents. More than 50 free, naturally occurring brassinosteroids have been identified in plants, of which brassinolide (BL) is the most biologically active C28, and together with its C28 congeners, is distributed widely in the plant kingdom [PMID 15012241]. The biosynthesis pathway of brassinolide was initially elucidated using cultured Catharanthus roseus cells. Extensive metabolic studies suggested parallel-branched brassinolide pathways, namely the early and late C-6 oxidation pathways [PMID 14502988]. It has proposed that the late C-6 oxidation pathway plays a predominant role in the light, whereas the early C-6 oxidation pathway is dominant in the dark [PMID 10982435]. Recent studies suggest that there is a crosstalk between these parallel pathways, implying that they are not totally autonomous. The operation of an early C-22 oxidation branch of the brassinosteroid biosynthetic pathway has also been demonstrated (see brassinosteroid biosynthesis II) [PMID 12376657]. Thus, brassinosteroid biosynthesis pathways are highly networked. The identification of Arabidopsis mutants defective in enzymes of the various branches of the brassinosteroids biosynthesis pathway has been instrumental in the elucidation of the many steps of the biosynthesis of those compounds. Those mutants often display a dwarf phenotype. Although the current evidence indicates that both the early and late C-6 oxidation pathways are common in the plant kingdom, as seen in plants such as rice, pea and zinnia [PMID 11161013, 12223591, 12445121], it appears that in tomato and tobacco the late C-6 oxidation pathway is predominant as endogenous brassinosteroids of these species comprise only members of this branch [PMID 11551544, 10631252, 9990098]. A putative brassinosteroid receptor has been described: BRI1 [PMID 11268216]. Although many of the genes encoding brassinosteroid biosynthetic enzymes have been cloned using brassinosteroid biosynthetic mutants, with the exception of the enzymes encoded by DWF4 and DET2, few have been expressed and purified.
